Aliivibrio_sp__A2_bc49__testmultiplegenomes_RAST_fbamodel_SEED_model (TheMEMOLab/SalmonMicrobialGenomeAtlas_SMGA): Pantothenate and CoA biosynthesis
Organism: Aliivibrio sp.
12 reactions and 10 genes.
The model file names no subsystems; reactions are grouped by the subsystem or pathway that their identifiers have in BiGG, VMH, KEGG or MetaCyc, so a group may be only a fragment of its pathway.

1. CoA:apo-[acyl-carrier-protein] pantetheinephosphotransferase (rxn06023_c0), EC 2.7.8.-, 2.7.8.7
   CoA + apo-ACP ⇌ Adenosine 3-5-bisphosphate + ACP  (cytosol_0)
   Genes: Aliivibrio_sp._A2_bc49__testmultiplegenomes.RAST.CDS.195

2. ATP:pantothenate 4'-phosphotransferase (rxn12510_c0), EC 2.7.1.33
   ATP + PAN → ADP + H+ + 4-phosphopantothenate  (cytosol_0)
   Genes: Aliivibrio_sp._A2_bc49__testmultiplegenomes.RAST.CDS.2577

3. 4 Phosphopantothenate L cysteine ligase (rxn09177_c0), EC 6.3.2.5
   CTP + L-Cysteine + 4-phosphopantothenate → PPi + CMP + 2 H+ + (R)-4'-Phosphopantothenoyl-L-cysteine  (cytosol_0)
   Genes: Aliivibrio_sp._A2_bc49__testmultiplegenomes.RAST.CDS.2306

4. N-[(R)-4'-Phosphopantothenoyl]-L-cysteine carboxy-lyase (rxn02341_c0), EC 4.1.1.36
   H+ + (R)-4'-Phosphopantothenoyl-L-cysteine → CO2 + Phosphopantetheine  (cytosol_0)
   Genes: Aliivibrio_sp._A2_bc49__testmultiplegenomes.RAST.CDS.2306

5. ATP:pantetheine-4'-phosphate adenylyltransferase (rxn02175_c0), EC 2.7.7.3
   ATP + Phosphopantetheine → PPi + Dephospho-CoA  (cytosol_0)
   Genes: Aliivibrio_sp._A2_bc49__testmultiplegenomes.RAST.CDS.2299

6. ATP:dephospho-CoA 3'-phosphotransferase (rxn00100_c0), EC 2.7.1.24
   ATP + Dephospho-CoA → ADP + CoA + H+  (cytosol_0)
   Genes: Aliivibrio_sp._A2_bc49__testmultiplegenomes.RAST.CDS.87

7. 4 Phosphopantothenate L cysteine ligase (rxn12512_c0), EC 6.3.2.5, 6.3.2.51
   ATP + L-Cysteine + 4-phosphopantothenate → PPi + AMP + 2 H+ + (R)-4'-Phosphopantothenoyl-L-cysteine  (cytosol_0)
   Genes: Aliivibrio_sp._A2_bc49__testmultiplegenomes.RAST.CDS.2306

8. Pantoate NADP plus 2 oxidoreductase (rxn01790_c0), EC 1.1.1.169
   NADP + Pantoate ⇌ NADPH + H+ + 2-Dehydropantoate  (cytosol_0)
   Genes: Aliivibrio_sp._A2_bc49__testmultiplegenomes.RAST.CDS.1665

9. 5 10 Methylenetetrahydrofolate 3 methyl 2 oxobutanoate hydroxymethyltransferase (rxn00912_c0), EC 2.1.2.11
   H2O + 3-Methyl-2-oxobutanoate + 5-10-Methylenetetrahydrofolate ⇌ Tetrahydrofolate + 2-Dehydropantoate  (cytosol_0)
   Genes: Aliivibrio_sp._A2_bc49__testmultiplegenomes.RAST.CDS.107 or Aliivibrio_sp._A2_bc49__testmultiplegenomes.RAST.CDS.2241

10. ATP:pantothenate 4'-phosphotransferase (rxn02128_c0), EC 2.7.1.33, 2.7.1.34
   ATP + Pantetheine → ADP + H+ + Phosphopantetheine  (cytosol_0)
   Genes: Aliivibrio_sp._A2_bc49__testmultiplegenomes.RAST.CDS.2577

11. 2,3-Dihydroxy-3-methylbutanoate:NADP+ oxidoreductase (isomerizing) (rxn02186_c0), EC 1.1.1.86
   NADPH + H+ + ALCTT ⇌ NADP + 2,3-Dihydroxy-isovalerate  (cytosol_0)
   Genes: Aliivibrio_sp._A2_bc49__testmultiplegenomes.RAST.CDS.2482

12. 2,3-Dihydroxy-3-methylbutanoate hydro-lyase (rxn00898_c0), EC 4.2.1.9
   2,3-Dihydroxy-isovalerate → H2O + 3-Methyl-2-oxobutanoate  (cytosol_0)
   Genes: Aliivibrio_sp._A2_bc49__testmultiplegenomes.RAST.CDS.2453